One subsystem of EMBL GEMs Rhodobacter vinaykumarii DSM 18714, a genome-scale metabolic model of Rhodobacter vinaykumarii DSM 18714: 42 reactions and 53 genes.
The model file names no subsystems; reactions are grouped by the subsystem or pathway that their identifiers have in BiGG, VMH, KEGG or MetaCyc, so a group may be only a fragment of its pathway.

reaction | equation | compartment | EC | gene rule | PMID
L arabinitol transport via passive diffusion | L Arabinitol [extracellular space] <=> L Arabinitol [cytosol] | several | - | - | -
L asparagine reversible transport via proton symport | L-Asparagine [extracellular space] + H+ [extracellular space] <=> L-Asparagine [cytosol] + H+ [cytosol] | several | - | - | -
Cadmium transport out via ABC system | ATP [cytosol] + Cadmium [cytosol] + H2O [cytosol] => ADP [cytosol] + H+ [cytosol] + Phosphate [cytosol] + Cadmium [extracellular space] | several | 3.6.3.46 | WP_083947564.1 | -
Cadminum transport out via antiport | Cadmium [cytosol] + H+ [extracellular space] + Potassium [extracellular space] => H+ [cytosol] + Potassium [cytosol] + Cadmium [extracellular space] | several | - | WP_076367364.1 | -
Cellobiose transport via PEP:Pyr PTS | Phosphoenolpyruvate [cytosol] + Cellobiose [extracellular space] => Pyruvate [periplasm] + 6pgg c [cytosol] | several | - | - | -
Citrate transport in via Ni complex | Citrate [extracellular space] + H+ [extracellular space] + Nickel [extracellular space] => Citrate [cytosol] + H+ [cytosol] + Nickel [cytosol] | several | - | - | -
Copper export via ATPase | ATP [cytosol] + Cu2+ [cytosol] + H2O [cytosol] => ADP [cytosol] + H+ [cytosol] + Phosphate [cytosol] + Cu2+ [extracellular space] | several | 3.6.3.4 | WP_076365735.1 | -
Diacetyl transport out via proton antiport | H+ [extracellular space] + Diacetyl [cytosol] => H+ [cytosol] + Diacetyl [extracellular space] | several | - | - | -
Iron (II) transport via ABC system | ATP [cytosol] + H2O [cytosol] + Fe2+ [extracellular space] => ADP [cytosol] + Fe2+ [cytosol] + H+ [cytosol] + Phosphate [cytosol] | several | - | WP_076366373.1 or WP_076367238.1 or (WP_076367238.1 and WP_083947784.1) | -
D-fructose transport via PEP:Pyr PTS | Phosphoenolpyruvate [cytosol] + D-Fructose [extracellular space] => D-Fructose 1-phosphate [cytosol] + Pyruvate [cytosol] | several | - | WP_076363477.1 or (WP_076363477.1 and WP_076367455.1 and WP_083947647.1) | -
L-glutamate transport via ABC system | ATP [cytosol] + H2O [cytosol] + L-Glutamate [extracellular space] => ADP [cytosol] + L-Glutamate [cytosol] + H+ [cytosol] + Phosphate [cytosol] | several | 3.6.3.21 | WP_076363187.1 and WP_076365839.1 | -
Glycine transport via ABC system | ATP [cytosol] + H2O [cytosol] + Glycine [periplasm] => ADP [cytosol] + Glycine [cytosol] + H+ [cytosol] + Phosphate [cytosol] | several | - | WP_076364419.1 and WP_076364421.1 and WP_076364423.1 and WP_076364425.1 | -
Glycine betaine transport via proton symport, reversible | Glycine betaine [extracellular space] + H+ [extracellular space] <=> Glycine betaine [cytosol] + H+ [cytosol] | several | - | - | -
Sn-Glycerol 3-phosphate transport via ABC system | ATP [cytosol] + H2O [cytosol] + Glycerol 3-phosphate [extracellular space] => ADP [cytosol] + Glycerol 3-phosphate [cytosol] + H+ [cytosol] + Phosphate [cytosol] | several | 3.6.3.20 | (WP_076365209.1 and WP_076365211.1 and WP_076365213.1) or (WP_076364619.1 and WP_076364621.1 and WP_076364623.1 and WP_076364625.1) | -
H2CO3TP | Carbonic acid [extracellular space] <=> Carbonic acid [cytosol] | several | - | - | -
Hexadecanoate transport via proton symport | H+ [periplasm] + Hexadecanoate (n-C16:0) [periplasm] => H+ [cytosol] + Hexadecanoate (n-C16:0) [cytosol] | several | - | WP_076367870.1 | -
Indoleacetaldehyde transport  extracellular | Indole 3 acetaldehyde [cytosol] <=> Indole 3 acetaldehyde [extracellular space] | several | - | - | -
Inosine transport in via proton symport | H+ [extracellular space] + Inosine [extracellular space] => H+ [cytosol] + Inosine [cytosol] | several | - | - | -
L LACt3 | L-Lactate [cytosol] + H+ [extracellular space] => H+ [cytosol] + L-Lactate [extracellular space] | several | - | WP_076367796.1 | -
L lysine transport out via proton antiport reversible | L-Lysine [cytosol] + H+ [extracellular space] => H+ [cytosol] + L-Lysine [extracellular space] | several | - | WP_076363617.1 | -
MAN6P transport inout via proton symport | H+ [extracellular space] + D-Mannose 6-phosphate [extracellular space] <=> H+ [cytosol] + D-Mannose 6-phosphate [cytosol] | several | - | - | -
Magnesium transport in/out via permease (no H+) | Magnesium [extracellular space] => Magnesium [cytosol] | several | - | WP_076363273.1 | -
Molybdate transport via ABC system | ATP [cytosol] + H2O [cytosol] + Molybdate [extracellular space] => ADP [cytosol] + H+ [cytosol] + Molybdate [cytosol] + Phosphate [cytosol] | several | 3.6.3.29 | (WP_076364631.1 and WP_076364931.1 and WP_076364933.1 and WP_083947637.1) or (WP_076364631.1 and WP_076364933.1 and WP_083947637.1 and WP_083947638.1) | -
Ammonia ireversible transport (periplasm) | H+ [periplasm] + Ammonium [periplasm] => H+ [cytosol] + Ammonium [cytosol] | several | - | WP_083947636.1 | -
O-antigen unit (O5) translocase | H+ [periplasm] + Undecaprenyl diphosphate galactose-rhamnose-mannose-abequose-acetyl [cytosol] => H+ [cytosol] + Undecaprenyl diphosphate galactose-rhamnose-mannose-abequose-acetyl [periplasm] | several | - | - | -
O-antigen unit (O5) translocase | Undecaprenyl diphosphate galactose-rhamnose-mannose-abequose-acetyl [periplasm] => Undecaprenyl diphosphate galactose-rhamnose-mannose-abequose-acetyl [extracellular space] | several | - | - | -
Octadecanoate transport via proton symport | H+ [periplasm] + Octadecanoate (n-C18:0) [periplasm] => H+ [cytosol] + Octadecanoate (n-C18:0) [cytosol] | several | - | WP_083947627.1 | -
Octadecenoate transport via proton symport | H+ [periplasm] + Octadecenoate (n-C18:1) [periplasm] => H+ [cytosol] + Octadecenoate (n-C18:1) [cytosol] | several | - | WP_083947627.1 | -
Phosphate transport via ABC system | ATP [cytosol] + H2O [cytosol] + Phosphate [extracellular space] => ADP [cytosol] + H+ [cytosol] + 2 Phosphate [cytosol] | several | 3.6.3.27 | WP_076366521.1 | -
Phosphate transport in/out via three Na+ symporter | 3 Sodium [extracellular space] + Phosphate [extracellular space] => 3 Sodium [cytosol] + Phosphate [cytosol] | several | - | WP_083947591.1 | -
Putrescine transport via ABC system | ATP [cytosol] + H2O [cytosol] + Putrescine [extracellular space] => ADP [cytosol] + H+ [cytosol] + Phosphate [cytosol] + Putrescine [cytosol] | several | 3.6.3.31 | WP_076365356.1 and WP_076366584.1 and WP_076367133.1 and WP_076367441.1 | -
Agmatine/putrescine antiporter (periplasm) | Putrescine [cytosol] + Agmatine [periplasm] <=> Agmatine [cytosol] + Putrescine [periplasm] | several | - | - | -
Ferredoxin:NAD oxidoreductase ( 2 protons traslocation) | 3 H+ [cytosol] + NAD+ [cytosol] + Ferredoxin (reduced form 4:2) [cytosol] => NADH [cytosol] + 2 H+ [extracellular space] + Ferredoxin (oxidized form 4:2) [cytosol] | several | - | WP_076366352.1 and WP_076366354.1 and WP_076366356.1 and WP_076366358.1 and WP_076366360.1 and WP_083947750.1 | -
Sulfate transport in via proton symport | H+ [extracellular space] + Sulfate [extracellular space] => H+ [cytosol] + Sulfate [cytosol] | several | - | WP_076363543.1 or WP_076365919.1 | -
Spermidine transport via ABC system | ATP [cytosol] + H2O [cytosol] + Spermidine [extracellular space] => ADP [cytosol] + H+ [cytosol] + Phosphate [cytosol] + Spermidine [cytosol] | several | 3.6.3.31 | WP_076365356.1 and WP_076366584.1 and WP_076367133.1 and WP_076367441.1 | -
Sulfur diffusion | Sulfur [extracellular space] <=> Sulfur [cytosol] | several | - | none (spontaneous) | -
Sulfate transport via ABC system | ATP [cytosol] + H2O [cytosol] + Sulfate [extracellular space] => ADP [cytosol] + H+ [cytosol] + Phosphate [cytosol] + Sulfate [cytosol] | several | 3.6.3.25 | (WP_076364631.1 and WP_076364931.1 and WP_076364933.1 and WP_083947637.1) or (WP_076364631.1 and WP_076364933.1 and WP_083947637.1 and WP_083947638.1) | -
Thiamine transport via ABC system | ATP [cytosol] + H2O [cytosol] + Thiamin [extracellular space] => ADP [cytosol] + H+ [cytosol] + Phosphate [cytosol] + Thiamin [cytosol] | several | - | WP_076363802.1 and WP_076363803.1 and WP_076363804.1 | -
Trehalose  transport via ABC system | ATP [cytosol] + H2O [cytosol] + Trehalose [extracellular space] => ADP [cytosol] + H+ [cytosol] + Phosphate [cytosol] + Trehalose [cytosol] | several | - | - | -
Thiosulfate transport via ABC system | ATP [cytosol] + H2O [cytosol] + Thiosulfate [extracellular space] => ADP [cytosol] + H+ [cytosol] + Phosphate [cytosol] + Thiosulfate [cytosol] | several | 3.6.3.25 | (WP_076364631.1 and WP_076364931.1 and WP_076364933.1 and WP_083947637.1) or (WP_076364631.1 and WP_076364933.1 and WP_083947637.1 and WP_083947638.1) | -
D-xylose transport via ABC system | ATP [cytosol] + H2O [cytosol] + D-Xylose [extracellular space] => ADP [cytosol] + H+ [cytosol] + Phosphate [cytosol] + D-Xylose [cytosol] | several | - | WP_076363491.1 and WP_076363492.1 and WP_076366474.1 | -
Zinc transport out via antiport | Zinc [cytosol] + H+ [extracellular space] + Potassium [extracellular space] => H+ [cytosol] + Potassium [cytosol] + Zinc [extracellular space] | several | - | WP_076367364.1 | -

Genes: WP_083947564.1, WP_076367364.1, WP_076365735.1, WP_076366373.1, WP_076367238.1, WP_083947784.1, WP_076363477.1, WP_076367455.1, WP_083947647.1, WP_076363187.1, WP_076365839.1, WP_076364419.1, WP_076364421.1, WP_076364423.1, WP_076364425.1, WP_076365209.1, WP_076365211.1, WP_076365213.1, WP_076364619.1, WP_076364621.1, WP_076364623.1, WP_076364625.1, WP_076367870.1, WP_076367796.1, WP_076363617.1, WP_076363273.1, WP_076364631.1, WP_076364931.1, WP_076364933.1, WP_083947637.1, WP_083947638.1, WP_083947636.1, WP_083947627.1, WP_076366521.1, WP_083947591.1, WP_076365356.1, WP_076366584.1, WP_076367133.1, WP_076367441.1, WP_076366352.1, WP_076366354.1, WP_076366356.1, WP_076366358.1, WP_076366360.1, WP_083947750.1, WP_076363543.1, WP_076365919.1, WP_076363802.1, WP_076363803.1, WP_076363804.1, WP_076363491.1, WP_076363492.1, WP_076366474.1

Subsystem: Transport